EMBL GEMs Bacillus badius SGD V 25: Cofactor and Prosthetic Group Biosynthesis
Organism: Bacillus badius SGD V 25
97 reactions and 96 genes.
The model file names no subsystems; reactions are grouped by the subsystem or pathway that their identifiers have in BiGG, VMH, KEGG or MetaCyc, so a group may be only a fragment of its pathway.

- Apoprotein + CoA → Acyl carrier protein + H+ + Adenosine 3',5'-bisphosphate in the cytosol. Acyl-carrier protein synthase (EC 2.7.8.7), encoded by acpS [WP_063384445_1] or B1A98_RS06570 [WP_063384796_1].
- Chorismate + L-Glutamine → 4-amino-4-deoxychorismate + L-Glutamate in the cytosol. 4-amino-4-deoxychorismate synthase (EC 2.6.1.85), encoded by pabA [WP_063386216_1] and pabB [WP_063386217_1].
- 4-amino-4-deoxychorismate → 4-Aminobenzoate + H+ + Pyruvate in the cytosol. 4-aminobenzoate synthase (EC 4.1.3.38), encoded by mltG [WP_063385507_1] or pabC [WP_063386215_1].
- Glyceraldehyde 3-phosphate + H+ + Pyruvate → CO2 + 1-deoxy-D-xylulose 5-phosphate in the cytosol. 1-deoxy-D-xylulose 5-phosphate synthase (EC 2.2.1.7), encoded by dxs [WP_063385583_1].
- 1-deoxy-D-xylulose 5-phosphate + H+ + NADPH → 2-C-methyl-D-erythritol 4-phosphate + NADP+ in the cytosol. 1-deoxy-D-xylulose reductoisomerase (EC 1.1.1.267), encoded by WP_063383652.1.
- 2-C-methyl-D-erythritol 4-phosphate + CTP + H+ → 4-(cytidine 5'-diphospho)-2-C-methyl-D-erythritol + Diphosphate in the cytosol. 2-C-methyl-D-erythritol 4-phosphate cytidylyltransferase (EC 2.7.7.60), encoded by ispD [WP_063384351_1].
- 4-(cytidine 5'-diphospho)-2-C-methyl-D-erythritol + ATP → 2-phospho-4-(cytidine 5'-diphospho)-2-C-methyl-D-erythritol + ADP + H+ in the cytosol. 4-(cytidine 5'-diphospho)-2-C-methyl-D-erythritol kinase (EC 2.7.1.148), encoded by ispE [WP_063384037_1].
- 2-phospho-4-(cytidine 5'-diphospho)-2-C-methyl-D-erythritol → 2-C-methyl-D-erythritol 2,4-cyclodiphosphate + CMP in the cytosol. 2-C-methyl-D-erythritol 2,4-cyclodiphosphate synthase (EC 4.6.1.12), encoded by ispF [WP_063384350_1].
- 2-C-methyl-D-erythritol 2,4-cyclodiphosphate + NADH → 1-hydroxy-2-methyl-2-(E)-butenyl 4-diphosphate + H2O + NAD+ in the cytosol. 2C-methyl-D-erythritol 2,4 cyclodiphosphate dehydratase, encoded by B1A98_RS08030 [WP_063384587_1] or WP_063385551.1.
- H+ + 1-hydroxy-2-methyl-2-(E)-butenyl 4-diphosphate + NADH → Dimethylallyl diphosphate + H2O + NAD+ in the cytosol. 1-hydroxy-2-methyl-2-(E)-butenyl 4-diphosphate reductase (dmpp) (EC 1.17.1.2), encoded by B1A98_RS05055 [WP_063385544_1] or rpsA [WP_063385648_1].
- Dimethylallyl diphosphate + Isopentenyl diphosphate → Geranyl diphosphate + Diphosphate in the cytosol. Dimethylallyltranstransferase (EC 2.5.1.1), encoded by B1A98_RS04690 [WP_063385582_1].
- Geranyl diphosphate + Isopentenyl diphosphate → Farnesyl diphosphate + Diphosphate in the cytosol. Geranyltranstransferase (EC 2.5.1.10), encoded by B1A98_RS04690 [WP_063385582_1].
- Farnesyl diphosphate + 5 Isopentenyl diphosphate → All-trans-Octaprenyl diphosphate + 5 Diphosphate in the cytosol. Octaprenyl pyrophosphate synthase (EC 2.5.1.90), no gene assigned.
- 1,4-Dihydroxy-2-naphthoate + All-trans-Octaprenyl diphosphate → 2-Demethylmenaquinone 8 + CO2 + H+ + Diphosphate in the cytosol. 1,4-dihydroxy-2-naphthoate octaprenyltransferase, no gene assigned.
- 2-Demethylmenaquinone 8 + S-Adenosyl-L-methionine → S-Adenosyl-L-homocysteine + H+ + Menaquinone 8 in the cytosol. S-adenosylmethione:2-demethylmenaquinone methyltransferase, encoded by WP_087903771.1.
- Isopentenyl diphosphate ⇌ Dimethylallyl diphosphate in the cytosol. Isopentenyl-diphosphate D-isomerase (EC 5.3.3.2), encoded by fni [WP_063385649_1].
- H+ + 1-hydroxy-2-methyl-2-(E)-butenyl 4-diphosphate + NADH → H2O + Isopentenyl diphosphate + NAD+ in the cytosol. 1-hydroxy-2-methyl-2-(E)-butenyl 4-diphosphate reductase (ipdp) (EC 1.17.1.2), encoded by B1A98_RS05055 [WP_063385544_1] or rpsA [WP_063385648_1].
- 1-deoxy-D-xylulose 5-phosphate + NAD+ + O-Phospho-4-hydroxy-L-threonine → CO2 + H+ + 2 H2O + NADH + Pyridoxine 5'-phosphate + Phosphate in the cytosol. Pyridoxine 5'-phosphate synthase, no gene assigned.
- O2 + Pyridoxine 5'-phosphate → Hydrogen peroxide + Pyridoxal 5'-phosphate in the cytosol. Pyridoxine 5'-phosphate oxidase (EC 1.4.3.5), encoded by B1A98_RS17925 [WP_082821645_1].
- D-Alanine + Pyridoxal 5'-phosphate → Pyridoxamine 5'-phosphate + Pyruvate in the cytosol. D-alanine transaminase, no gene assigned.
- H2O + Pyridoxamine 5'-phosphate → Phosphate + Pyridoxamine in the cytosol. Hypothetical enyme (EC 3.1.3.74), encoded by B1A98_RS07400 [WP_063384679_1] or B1A98_RS15945 [WP_063385250_1].
- ATP + Pyridoxamine → ADP + H+ + Pyridoxamine 5'-phosphate in the cytosol. Pyridoxamine kinase (EC 2.7.1.35), no gene assigned.
- H2O + O2 + Pyridoxamine 5'-phosphate → Hydrogen peroxide + Ammonium + Pyridoxal 5'-phosphate in the cytosol. Pyridoxamine 5'-phosphate oxidase (EC 1.4.3.5), encoded by B1A98_RS17925 [WP_082821645_1].
- H2O + Pyridoxal 5'-phosphate → Phosphate + Pyridoxal in the cytosol. Pyridoxal 5-phosphate phosphatase (EC 3.1.3.74), encoded by B1A98_RS12705 [WP_041099193_1] or B1A98_RS01165 [WP_063383429_1] or B1A98_RS07400 [WP_063384679_1] or B1A98_RS15945 [WP_063385250_1].
- ATP + Pyridoxal → ADP + H+ + Pyridoxal 5'-phosphate in the cytosol. Pyridoxal kinase (EC 2.7.1.35), no gene assigned.
- H2O + Pyridoxine 5'-phosphate → Phosphate + Pyridoxine in the cytosol. Pyridoxine 5-phosphate phosphatase (EC 3.1.3.74), encoded by B1A98_RS12705 [WP_041099193_1] or B1A98_RS07400 [WP_063384679_1] or B1A98_RS15945 [WP_063385250_1].
- ATP + L-Cysteine + 1-deoxy-D-xylulose 5-phosphate + L-Tyrosine → 4-Methyl-5-(2-phosphoethyl)-thiazole + L-Alanine + AMP + CO2 + H+ + H2O + Diphosphate + 4-Hydroxy-benzyl alcohol in the cytosol. Thiazole phosphate synthesis, encoded by B1A98_RS02785 [WP_063383618_1] or (B1A98_RS02800 [WP_063383621_1] and thiI [WP_063383715_1]).
- 2-Methyl-4-amino-5-hydroxymethylpyrimidine diphosphate + 4-Methyl-5-(2-phosphoethyl)-thiazole + H+ → Diphosphate + Thiamin monophosphate in the cytosol. Thiamine-phosphate diphosphorylase (EC 2.5.1.3), encoded by thiE [WP_063384165_1].
- ATP + Thiamin monophosphate → ADP + Thiamine diphosphate in the cytosol. Thiamine-phosphate kinase (EC 2.7.4.16), no gene assigned.
- ATP + Dihydropteroate + L-Glutamate → ADP + 7,8-Dihydrofolate + H+ + Phosphate in the cytosol. Dihydrofolate synthase (EC 6.3.2.17), encoded by B1A98_RS05800 [WP_063385453_1].
- 7,8-Dihydrofolate + H+ + NADPH ⇌ NADP+ + 5,6,7,8-Tetrahydrofolate in the cytosol. Dihydrofolate reductase (EC 1.5.1.3), encoded by B1A98_RS03790 [WP_063385701_1] or B1A98_RS10680 [WP_063385902_1].
- ATP + L-Glutamate + TRNA (Glu) → AMP + L-Glutamyl-tRNA(Glu) + Diphosphate in the cytosol. Glutamyl-tRNA synthetase (EC 6.1.1.24), encoded by gltX [WP_041101825_1].
- L-Glutamyl-tRNA(Glu) + H+ + NADPH → L-Glutamate 1-semialdehyde + NADP+ + TRNA (Glu) in the cytosol. Glutamyl-tRNA reductase (EC 1.2.1.70), encoded by hemA [WP_063385443_1] or WP_082040261.1.
- L-Glutamate 1-semialdehyde ⇌ 5-Amino-4-oxopentanoate in the cytosol. Glutamate-1-semialdehyde aminotransferase (EC 5.4.3.8), encoded by B1A98_RS14540 [WP_063383790_1] or hemL [WP_063385447_1].
- 2 5-Amino-4-oxopentanoate → H+ + 2 H2O + Porphobilinogen in the cytosol. Porphobilinogen synthase (EC 4.2.1.24), encoded by hemB [WP_063385446_1].
- H2O + 4 Porphobilinogen → Hydroxymethylbilane + 4 Ammonium in the cytosol. Hydroxymethylbilane synthase (EC 4.3.1.8), encoded by hemC [WP_063385444_1].
- Hydroxymethylbilane → H2O + Uroporphyrinogen III in the cytosol. Uroporphyrinogen-III synthase (EC 4.2.1.75), encoded by B1A98_RS05850 [WP_063385445_1].
- 4 H+ + Uroporphyrinogen III → 4 CO2 + Coproporphyrinogen III in the cytosol. Uroporphyrinogen decarboxylase (uroporphyrinogen III) (EC 4.1.1.37), encoded by WP_063383902.1.
- Coproporphyrinogen III + 2 H+ + O2 → 2 CO2 + 2 H2O + Protoporphyrinogen IX in the cytosol. Coproporphyrinogen oxidase (O2 required) (EC 1.3.3.3), encoded by WP_063383892.1 or hemW [WP_063385528_1].
- 1.5 O2 + Protoporphyrinogen IX → 3 H2O + Protoporphyrin in the cytosol. Protoporphyrinogen oxidase (aerobic) (EC 1.3.3.4), encoded by hemY [WP_063383903_1] or prmC [WP_063384499_1].
- Fe2+ + Protoporphyrin → 2 H+ + Protoheme in the cytosol. Ferrochelatase (EC 4.99.1.1), no gene assigned.
- L-Glutamate + 2-Oxo-3-hydroxy-4-phosphobutanoate ⇌ 2-Oxoglutarate + O-Phospho-4-hydroxy-L-threonine in the cytosol. O-Phospho-4-hydroxy-L-threonine:2-oxoglutarate aminotransferase (EC 2.6.1.52), encoded by serC [WP_063384621_1].
- 2-Demethylmenaquinol 8 + S-Adenosyl-L-methionine → S-Adenosyl-L-homocysteine + H+ + Menaquinol 8 in the cytosol. S-adenosylmethione:2-demthylmenaquinole methyltransferase (menaquinone 8) (EC 2.1.1.163), encoded by B1A98_RS05295 [WP_063385522_1] or WP_082821616.1.
- 5-Amino-6-(5'-phosphoribosylamino)uracil + H+ + NADPH → 5-Amino-6-(5'-phosphoribitylamino)uracil + NADP+ in the cytosol. 5-amino-6-(5-phosphoribosylamino)uracil reductase (EC 1.1.1.193), encoded by ribD [WP_063385133_1].
- 5-Amino-6-(5'-phosphoribitylamino)uracil + H2O → 4-(1-D-Ribitylamino)-5-aminouracil + Phosphate in the cytosol. Pyrimidine phosphatase (EC 3.1.3.-), no gene assigned.
- 4-(1-D-Ribitylamino)-5-aminouracil + 3,4-dihydroxy-2-butanone 4-phosphate → 6,7-Dimethyl-8-(1-D-ribityl)lumazine + 2 H2O + Phosphate in the cytosol. Riboflavin synthase (EC 2.5.1.78), encoded by ribH [WP_041096204_1] or (ribH [WP_041096204_1] and ribE [WP_063385132_1]).
- 2 6,7-Dimethyl-8-(1-D-ribityl)lumazine → 4-(1-D-Ribitylamino)-5-aminouracil + Riboflavin in the cytosol. Riboflavin synthase (EC 2.5.1.9), encoded by ribH [WP_041096204_1] or (ribH [WP_041096204_1] and ribE [WP_063385132_1]).
- ATP + Riboflavin → ADP + FMN + H+ in the cytosol. Riboflavin kinase (EC 2.7.1.26), encoded by ribF [WP_063383653_1] or B1A98_RS00505 [WP_063384219_1].
- ATP + FMN + H+ → FAD + Diphosphate in the cytosol. FMN adenylyltransferase (EC 2.7.7.2), encoded by ribF [WP_063383653_1] or B1A98_RS00505 [WP_063384219_1].
- FMN + H+ + NADH → Reduced FMN + NAD+ in the cytosol. FMN reductase (EC 1.5.1.42), encoded by namA [WP_063385611_1].
- L-Aspartate + H+ → Beta-Alanine + CO2 in the cytosol. Aspartate 1-decarboxylase (EC 4.1.1.15), encoded by panD [WP_063385671_1].
- Beta-Alanine + ATP + (R)-Pantoate → AMP + H+ + (R)-Pantothenate + Diphosphate in the cytosol. Pantothenate synthase (EC 6.3.2.1), encoded by panC [WP_063385670_1].
- ATP + (R)-Pantothenate → D-4'-Phosphopantothenate + ADP + H+ in the cytosol. Pantothenate kinase (EC 2.7.1.33), encoded by WP_041101926.1.
- D-4'-Phosphopantothenate + CTP + L-Cysteine → N-((R)-4-Phosphopantothenoyl)-L-cysteine + CMP + H+ + Diphosphate in the cytosol. Phosphopantothenate-cysteine ligase (EC 6.3.2.5), encoded by WP_082040286.1.
- N-((R)-4-Phosphopantothenoyl)-L-cysteine + H+ → CO2 + Pantetheine 4'-phosphate in the cytosol. Phosphopantothenoylcysteine decarboxylase (EC 4.1.1.36), encoded by coaBC [WP_063383484_1] or WP_082040286.1.
- ATP + H+ + Pantetheine 4'-phosphate → Dephospho-CoA + Diphosphate in the cytosol. Pantetheine-phosphate adenylyltransferase (EC 2.7.7.3), encoded by coaD [WP_063383450_1].
- ATP + Dephospho-CoA → ADP + CoA + H+ in the cytosol. Dephospho-CoA kinase (EC 2.7.1.24), encoded by coaE [WP_063383743_1].
- L-Aspartate + O2 → H+ + Hydrogen peroxide + Iminoaspartate in the cytosol. L-aspartate oxidase (EC 1.4.3.16), encoded by nadB [WP_063385469_1].
- Dihydroxyacetone phosphate + Iminoaspartate → 2 H2O + Phosphate + Quinolinate in the cytosol. Quinolinate synthase (EC 2.5.1.72), encoded by nadA [WP_063385471_1].
- 2 H+ + 5-Phospho-alpha-D-ribose 1-diphosphate + Quinolinate → CO2 + Nicotinate D-ribonucleotide + Diphosphate in the cytosol. Nicotinate-nucleotide diphosphorylase (carboxylating) (EC 2.4.2.19), encoded by nadC [WP_063385470_1].
- Dethiobiotin + 2 Sulfur ⇌ Biotin + Hydrogen sulfide in the cytosol. Biotin synthase (EC 2.8.1.6), encoded by mtaB [WP_041097326_1].
- GTP + H2O → Cyclic pyranopterin monophosphate + Diphosphate in the cytosol. Cyclic pyranopterin monophosphate synthase (EC 4.1.99.18), no gene assigned.
- Cyclic pyranopterin monophosphate + Cu2+ + 2 MoaD Protein with thiocarboxylate → 5 H+ + 2 MoaD Protein with carboxylate + Molybdopterin in the cytosol. Molybdopterin synthase, encoded by moaD [WP_041096081_1] and B1A98_RS09385 [WP_063385074_1].
- ATP + H+ + MoaD Protein with carboxylate → MoaD Protein with bound AMP + Diphosphate in the cytosol. Molybdopterin synthase sulfurylase, encoded by B1A98_RS02800 [WP_063383621_1].
- IscS with bound sulfur + MoaD Protein with bound AMP + NADH → AMP + IscS sulfur acceptor protein + MoaD Protein with thiocarboxylate + NAD+ in the cytosol. MoaD sulfuration (nadh, assumed), encoded by moaD [WP_041096081_1] and B1A98_RS05455 [WP_063385501_1].
- L-Cysteine + IscS sulfur acceptor protein → L-Alanine + IscS with bound sulfur in the cytosol. ISC Cysteine desulfuration, encoded by B1A98_RS05455 [WP_063385501_1].
- ATP + H+ + Molybdopterin → Adenylated molybdopterin + Diphosphate in the cytosol. Molybdopterin adenylyltransferase (EC 2.7.7.75), encoded by B1A98_RS09405 [WP_063385153_1].
- Molybdenum cofactor + Adenylated molybdopterin → AMP + Bis-molybdenum cofactor + Cu2+ in the cytosol. Bis-molybdenum cofactor synthase, encoded by B1A98_RS09365 [WP_063385077_1].
- Bis-molybdenum cofactor + GTP + H+ → Bis-molybdopterin mono-guanine dinucleotide + Diphosphate in the cytosol. Bis-molybdopterin guanine dinucleotide synthase (single GDP), encoded by B1A98_RS09395 [WP_063385073_1].
- Bis-molybdopterin mono-guanine dinucleotide + GTP + H+ → Bis-molybdopterin guanine dinucleotide + Diphosphate in the cytosol. Bis-molybdopterin guanine dinucleotide synthase, encoded by B1A98_RS09395 [WP_063385073_1].
- 2 H+ + Molybdate + Adenylated molybdopterin → AMP + Cu2+ + H2O + Molybdenum cofactor in the cytosol. Molybdenum cofactor synthase, encoded by B1A98_RS09365 [WP_063385077_1].
- D-Ribulose 5-phosphate → 3,4-dihydroxy-2-butanone 4-phosphate + Formate + H+ in the cytosol. 3,4-Dihydroxy-2-butanone-4-phosphate synthase (EC 4.1.99.12), encoded by B1A98_RS09005 [WP_041098010_1].
- 2,3-dihydroxybenzoylserine + H2O → 2,3-Dihydroxybenzoate + L-Serine in the cytosol. 2,3-dihydroxybenzoylserine hydrolase, no gene assigned.
- 2,3-Dihydroxybenzoate + ATP + H+ → (2,3-Dihydroxybenzoyl)adenylate + Diphosphate in the cytosol. 2,3-dihydroxybenzoate adenylate synthase (EC 2.7.7.58), no gene assigned.
- 3 (2,3-Dihydroxybenzoyl)adenylate + 3 L-seryl-AMP → 6 AMP + Enterochelin + 9 H+ in the cytosol. Enterochelin synthase, no gene assigned.
- ATP + H+ + L-Serine ⇌ Diphosphate + L-seryl-AMP in the cytosol. (L-seryl)adenylate synthase, encoded by B1A98_RS06575 [WP_063384795_1].
- D-Erythrose 4-phosphate + H2O + NAD+ ⇌ 4-Phospho-D-erythronate + 2 H+ + NADH in the cytosol. Erythrose 4-phosphate dehydrogenase (EC 1.2.1.72), no gene assigned.
- 4-Phospho-D-erythronate + NAD+ ⇌ H+ + NADH + 2-Oxo-3-hydroxy-4-phosphobutanoate in the cytosol. Erythronate 4-phosphate (4per) dehydrogenase (EC 1.1.1.290), no gene assigned.
- GTP + H2O → 2-Amino-4-hydroxy-6-(erythro-1,2,3-trihydroxypropyl)dihydropteridine triphosphate + Formate + H+ in the cytosol. GTP cyclohydrolase I (EC 3.5.4.16), encoded by folE [WP_041096966_1] or queF [WP_041101550_1].
- 2-Amino-4-hydroxy-6-(erythro-1,2,3-trihydroxypropyl)dihydropteridine triphosphate + H2O → Dihydroneopterin monophosphate + H+ + Diphosphate in the cytosol. Dihydroneopterin triphosphate pyrophosphatase (EC 3.6.1.67), encoded by ytkD [WP_063383676_1] or B1A98_RS14910 [WP_063383986_1] or mutT [WP_063385188_1] or B1A98_RS04300 [WP_063385634_1].
- Dihydroneopterin monophosphate + H2O → Dihydroneopterin + Phosphate in the cytosol. Dihydroneopterin monophosphate dephosphorylase (EC 3.6.1.-), encoded by B1A98_RS14910 [WP_063383986_1] or B1A98_RS18225 [WP_063385368_1] or B1A98_RS04300 [WP_063385634_1].
- ATP + GTP → AMP + Guanosine 3'-diphosphate 5'-triphosphate + H+ in the cytosol. GTP diphosphokinase (EC 2.7.6.5), encoded by yjbM [WP_041099258_1] or B1A98_RS05540 [WP_063385487_1].
- Guanosine 3'-diphosphate 5'-triphosphate + H2O → GTP + Diphosphate in the cytosol. Guanosine 3'-diphosphate 5'-triphosphate 3'-diphosphatase (EC 3.1.7.2), no gene assigned.
- 4-Methyl-5-(2-hydroxyethyl)-thiazole + ATP → 4-Methyl-5-(2-phosphoethyl)-thiazole + ADP + H+ in the cytosol. Hydroxyethylthiazole kinase (EC 2.7.1.50), encoded by thiM [WP_063384167_1].
- 4-Amino-5-hydroxymethyl-2-methylpyrimidine + ATP → 4-Amino-2-methyl-5-phosphomethylpyrimidine + ADP + H+ in the cytosol. Hydroxymethylpyrimidine kinase (ATP) (EC 2.7.1.49), encoded by pdxK [WP_041095498_1] or thiD [WP_063384166_1].
- 4-Amino-2-methyl-5-phosphomethylpyrimidine + ATP → 2-Methyl-4-amino-5-hydroxymethylpyrimidine diphosphate + ADP in the cytosol. Phosphomethylpyrimidine kinase (EC 2.7.4.7), encoded by pdxK [WP_041095498_1] or thiD [WP_063384166_1].
- Chorismate ⇌ Isochorismate in the cytosol. Isochorismate synthase (EC 5.4.4.2), encoded by WP_087903767.1.
- 3-Methyl-2-oxobutanoate + H2O + 5,10-Methylenetetrahydrofolate → 2-Dehydropantoate + 5,6,7,8-Tetrahydrofolate in the cytosol. 3-methyl-2-oxobutanoate hydroxymethyltransferase (EC 2.1.2.11), encoded by panB [WP_063385669_1].
- 2-Dehydropantoate + H+ + NADPH → NADP+ + (R)-Pantoate in the cytosol. 2-dehydropantoate 2-reductase (EC 1.1.1.169), encoded by B1A98_RS01435 [WP_063383455_1].
- H2O + NAD+ → AMP + 2 H+ + NMN in the cytosol. NAD diphosphatase (EC 3.6.1.9), encoded by ligA [WP_063383810_1].
- ATP + H+ + NMN → NAD+ + Diphosphate in the cytosol. Nicotinamide-nucleotide adenylyltransferase (EC 2.7.7.18), encoded by B1A98_RS05310 [WP_063385520_1].
- ATP + NAD+ → ADP + H+ + NADP+ in the cytosol. NAD kinase (EC 2.7.1.23), encoded by B1A98_RS12535 [WP_041099260_1].
- ATP + Deamino-NAD+ + Ammonium → AMP + H+ + NAD+ + Diphosphate in the cytosol. NAD synthase (nh3) (EC 6.3.1.5), encoded by nadE [WP_063384086_1].
- H2O + Nicotinamide → Nicotinate + Ammonium in the cytosol. Nicotinamidase (EC 3.5.1.19), encoded by B1A98_RS00755 [WP_063384180_1] or B1A98_RS19295 [WP_063385266_1] or B1A98_RS18270 [WP_063385362_1].
- 2-Succinyl-6-hydroxy-2,4-cyclohexadiene-1-carboxylate → H2O + O-Succinylbenzoate in the cytosol. O-succinylbenzoate-CoA synthase (EC 4.2.1.113), encoded by menC [WP_063384173_1].
- ATP + CoA + O-Succinylbenzoate → AMP + Diphosphate + O-Succinylbenzoyl-CoA in the cytosol. O-succinylbenzoate-CoA ligase (EC 6.2.1.26), encoded by B1A98_RS13305 [WP_063383673_1].
- O-Succinylbenzoyl-CoA → CoA + 1,4-Dihydroxy-2-naphthoate in the cytosol. Naphthoate synthase (EC 4.1.3.36), encoded by menB [WP_041097893_1].

Genes: acpS, B1A98_RS06570, mltG, pabC, pabA, pabB, B1A98_RS05295, WP_082821616.1, WP_087903771.1, ribD, panD, nadB, B1A98_RS09365, B1A98_RS09395, mtaB, ispE, WP_063383892.1, hemW, B1A98_RS09005, B1A98_RS03790, B1A98_RS10680, B1A98_RS05800, B1A98_RS04690, B1A98_RS05055, rpsA, B1A98_RS14910, B1A98_RS18225, B1A98_RS04300, ytkD, mutT, coaE, B1A98_RS01435, WP_063383652.1, dxs, ribF, B1A98_RS00505, namA, B1A98_RS14540, hemL, hemA, WP_082040261.1, gltX, folE, queF, yjbM, B1A98_RS05540, thiM, hemC, pdxK, thiD, B1A98_RS07400, B1A98_RS15945, WP_087903767.1, B1A98_RS05455, fni, B1A98_RS08030, WP_063385551.1, ispF, ispD, moaD, panB, B1A98_RS09405, B1A98_RS09385, B1A98_RS02800, ligA, B1A98_RS12535, nadE, B1A98_RS05310, B1A98_RS00755, B1A98_RS19295, B1A98_RS18270, nadC, menB, serC, panC, B1A98_RS17925, B1A98_RS12705, WP_041101926.1, hemB, coaBC, WP_082040286.1, hemY, prmC, coaD, B1A98_RS01165, nadA, ribH, ribE, B1A98_RS06575, B1A98_RS13305, menC, B1A98_RS02785, thiI, thiE, B1A98_RS05850, WP_063383902.1